Pathway: Nonribosomal peptide structures - Kosmotoga olearia
KEGG pathway kol01054
Organism: Kosmotoga olearia (Prokaryotes > Bacteria > Thermotogota > Kosmotoga)
The steps and any description are KEGG's general ones. This genome's genes are matched to them by orthology.
Class: Metabolism > Metabolism of terpenoids and polyketides

## Genes
* Kole_0509: aspartate racemase [K01779; EC 5.1.1.13]
